Organism: Chitinophaga lutea. Proteins placed by automatic annotation (unreviewed entries).

Sub-pathway: D-glyceraldehyde 3-phosphate and acetaldehyde from 2-deoxy-alpha-D-ribose 1-phosphate
Step 2 of 2: deoxyribose-phosphate aldolase (EC 4.1.2.4). Genes: deoC (EGT74_05090, A0A3N4QA91)
  2-deoxy-D-ribose 5-phosphate = D-glyceraldehyde 3-phosphate + acetaldehyde [RHEA:12821]

Pathway: 2-deoxy-D-ribose 1-phosphate degradation (carbohydrate degradation) in Chitinophaga lutea.
